Staphyloxanthin biosynthesis in Duganella vulcania

Class: Carotenoid biosynthesis. Proteins placed by automatic annotation (unreviewed entries).

Other members. Genes: GTP81_07060 (A0A845HCZ9)
